Vitamin B6 metabolism - Candidatus Sulfuricurvum sp. RIFRC-1
KEGG pathway sulr00750
Organism: Candidatus Sulfuricurvum sp. RIFRC-1 (Prokaryotes > Bacteria > Campylobacterota > Sulfuricurvum)
Genes are placed on KEGG's reference pathway by orthology. The organism may not use every step.
Class: Metabolism > Metabolism of cofactors and vitamins

## Reactions
  O-Phospho-4-hydroxy-L-threonine => 2-Amino-3-oxo-4-phosphonooxybutyrate. O-Phospho-4-hydroxy-L-threonine + NAD+ <=> 2-Amino-3-oxo-4-phosphonooxybutyrate + NADH + H+ (R05681, EC 1.1.1.262). Catalysed by 4-hydroxythreonine-4-phosphate dehydrogenase: B649_05705.
  2-Amino-3-oxo-4-phosphonooxybutyrate => 3-Amino-2-oxopropyl phosphate. 2-Amino-3-oxo-4-phosphonooxybutyrate <=> 3-Amino-2-oxopropyl phosphate + CO2 (R07406, EC 1.1.1.262). Catalysed by 4-hydroxythreonine-4-phosphate dehydrogenase: B649_05705.
  3-Amino-2-oxopropyl phosphate => Pyridoxine phosphate. 3-Amino-2-oxopropyl phosphate + 1-Deoxy-D-xylulose 5-phosphate <=> Pyridoxine phosphate + Orthophosphate + 2 H2O (R05838, EC 2.6.99.2). Catalysed by pyridoxine 5-phosphate synthase: B649_05700.
  O-Phospho-4-hydroxy-L-threonine => 4-Hydroxy-L-threonine. O-Phospho-4-hydroxy-L-threonine + H2O <=> 4-Hydroxy-L-threonine + Orthophosphate (R05086, EC 4.2.3.1). Catalysed by threonine synthase: B649_04235.
